5-methoxycarbonylmethyl-2-thiouridine-tRNA biosynthesis in Bombus vosnesenskii

Class: tRNA modification. Proteins placed by automatic annotation (unreviewed entries).

Member: tRNA carboxymethyluridine synthase (EC 2.3.1.311). Genes: LOC117235927 (A0A6J3KM66)
  uridine(34) in tRNA + acetyl-CoA + S-adenosyl-L-methionine + H2O = 5-(carboxymethyl)uridine(34) in tRNA + 5'-deoxyadenosine + L-methionine + CoA + 2 H(+) [RHEA:61020]
Other members. Genes: LOC117231331 (A0A6J3JZJ4), LOC117232764 (A0A6J3K5B1), LOC117232617 (A0A6J3K5U6), LOC117233387 (A0A6J3K8T5), LOC117233630 (A0A6J3KA70), LOC117235806 (A0A6J3KLJ8), LOC117235986 (A0A6J3KN51), LOC117239255 (A0A6J3L4P0), LOC117239678 (A0A6J3L9L7)
